Organism: Thermovibrio guaymasensis. Proteins placed by automatic annotation (unreviewed entries).

Member: glycine hydroxymethyltransferase (EC 2.1.2.1). Genes: glyA (C7457_1115, A0A420W6F9)
  (6R)-5,10-methylene-5,6,7,8-tetrahydrofolate + glycine + H2O = (6S)-5,6,7,8-tetrahydrofolate + L-serine [RHEA:15481]
Member: methylenetetrahydrofolate reductase (NADH) (EC 1.5.1.54); methylenetetrahydrofolate reductase [NAD(P)H] (EC 1.5.1.20). Genes: C7457_0729 (A0A420W9A0)
  (6S)-5-methyl-5,6,7,8-tetrahydrofolate + NAD(+) = (6R)-5,10-methylene-5,6,7,8-tetrahydrofolate + NADH + H(+) [RHEA:19821]
Member: methenyltetrahydrofolate cyclohydrolase (EC 3.5.4.9); methylenetetrahydrofolate dehydrogenase (NADP(+)) (EC 1.5.1.5). Genes: folD (C7457_1046, A0A420W6D8)
  (6R)-5,10-methenyltetrahydrofolate + H2O = (6R)-10-formyltetrahydrofolate + H(+) [RHEA:23700]
  (6R)-5,10-methylene-5,6,7,8-tetrahydrofolate + NADP(+) = (6R)-5,10-methenyltetrahydrofolate + NADPH [RHEA:22812]

Pathway: tetrahydrofolate interconversion (one-carbon metabolism) in Thermovibrio guaymasensis.
